Pathway: Homologous recombination - Burkholderia mallei NCTC 10247
KEGG pathway bmn03440
Organism: Burkholderia mallei NCTC 10247 (Prokaryotes > Bacteria > Betaproteobacteria > Burkholderia)
Genes are placed on KEGG's reference pathway by orthology. The organism may not use every step.
Class: Genetic Information Processing > Replication and repair

Homologous recombination (HR) is essential for the accurate repair of DNA double-strand breaks (DSBs), potentially lethal lesions. HR takes place in the late S-G2 phase of the cell cycle and involves the generation of a single-stranded region of DNA, followed by strand invasion, formation of a Holliday junction, DNA synthesis using the intact strand as a template, branch migration and resolution. It is investigated that RecA/Rad51 family proteins play a central role. The breast cancer susceptibility protein Brca2 and the RecQ helicase BLM (Bloom syndrome mutated) are tumor suppressors that maintain genome integrity, at least in part, through HR.

Genes:
  recJ (BMA10247_1478): single-stranded-DNA-specific exonuclease RecJ [K07462; EC 3.1.-.-]
  ssb (BMA10247_2957): single-stranded DNA-binding protein [K03111]
  recO (BMA10247_1787): DNA repair protein RecO [K03584]
  recR (BMA10247_1121): recombination protein RecR [K06187]
  recA (BMA10247_0017): RecA protein [K03553]
  polA (BMA10247_A0353): DNA-directed DNA polymerase [K02335; EC 2.7.7.7]
  ruvA (BMA10247_2533): Holliday junction DNA helicase RuvA [K03550]
  ruvB (BMA10247_2532): Holliday junction DNA helicase RuvB [K03551; EC 5.6.2.4]
  ruvC (BMA10247_2534): crossover junction endodeoxyribonuclease RuvC [K01159; EC 3.1.21.10]
  recG (BMA10247_2575): ATP-dependent DNA helicase RecG [K03655; EC 5.6.2.4]
  recB (BMA10247_0472): exodeoxyribonuclease V, beta subunit [K03582; EC 3.1.11.5]
  recC (BMA10247_0471): exodeoxyribonuclease V, gamma subunit [K03583; EC 3.1.11.5]
  recD (BMA10247_0473): exodeoxyribonuclease V, alpha subunit [K03581; EC 3.1.11.5]
  dnaE_1 (BMA10247_0327): DNA polymerase III, alpha subunit [K02337; EC 2.7.7.7]
  dnaN (BMA10247_0002): DNA polymerase III, beta subunit [K02338; EC 2.7.7.7]
  dnaX (BMA10247_1123): DNA polymerase III, subunits gamma and tau [K02343; EC 2.7.7.7]
  holA (BMA10247_2638): DNA polymerase III, delta subunit [K02340; EC 2.7.7.7]
  holB (BMA10247_1188): DNA polymerase III, delta prime subunit [K02341; EC 2.7.7.7]
  dnaQ (BMA10247_0555): DNA polymerase III, epsilon subunit [K02342; EC 2.7.7.7]
  holC (BMA10247_1652): DNA polymerase III, chi subunit [K02339; EC 2.7.7.7]
  priA (BMA10247_3023): primosomal protein N' [K04066; EC 5.6.2.4]
  priB (BMA10247_1167): primosomal replication protein n [K02686]
